Fatty acid beta-oxidation in Flagellimonas chongwuensis

Class: Lipid metabolism. Proteins placed by automatic annotation (unreviewed entries).

Member: 3-hydroxyacyl-CoA dehydrogenase (EC 1.1.1.35). Genes: GUA46_09605 (A0A850NFJ9)
  a (3S)-3-hydroxyacyl-CoA + NAD(+) = a 3-oxoacyl-CoA + NADH + H(+) [RHEA:22432]
